Target: PTGIR
Organism: Homo sapiens
Evidence: text mining, prediction, high-throughput screens or automatic expansion of pathway diagrams; not curated as such by hand
Identifier: P43119
Protein name: Prostacyclin receptor

Text-mined or predicted regulation:
1. Transcription factors without a cited paper, each regulates transcription of PTGIR: CTBP2, E2F6, EGR1, EP300, GABPA, JUND, MAX, NANOG, POU5F1, RAD21, REST, SIN3A, TCF12, ZBTB7A [ENCODE-distal]; CTCF [ENCODE-distal, PAZAR, DoRothEA confidence D]; E2F1, E2F4, TAL1, ZNF263 [PAZAR, DoRothEA confidence D]; MBD2 [ReMap, DoRothEA confidence D]